Ethanolamine degradation in Enterococcus ratti

Class: Amine and polyamine degradation. Proteins placed by automatic annotation (unreviewed entries).

Member: ethanolamine ammonia-lyase (EC 4.3.1.7). Genes: eutC (RV14_GL002144, A0A1L8WPU9)
  ethanolamine = acetaldehyde + NH4(+) [RHEA:15313]
